5-phospho-alpha-D-ribose 1-diphosphate biosynthesis in Enemella evansiae

Class: Metabolic intermediate biosynthesis. Proteins placed by automatic annotation (unreviewed entries).

Sub-pathway: 5-phospho-alpha-D-ribose 1-diphosphate from D-ribose 5-phosphate (route I)
Step 1 of 1: ribose-phosphate diphosphokinase (EC 2.7.6.1). Genes: prs (CGZ94_11250, A0A255GKM6)
  D-ribose 5-phosphate + ATP = 5-phospho-alpha-D-ribose 1-diphosphate + AMP + H(+) [RHEA:15609]
